One subsystem of EMBL GEMs Algoriphagus resistens NH1, a genome-scale metabolic model of Algoriphagus resistens NH1: 30 reactions and 19 genes.
The model file names no subsystems; reactions are grouped by the subsystem or pathway that their identifiers have in BiGG, VMH, KEGG or MetaCyc, so a group may be only a fragment of its pathway.

1. D-alanine-D-alanine dipeptidase, EC 3.4.13.22
   D-Alanyl-D-alanine + H2O -> 2 D-Alanine  (cytosol)
   Genes: WP_087149454.1

2. L-alanyl-gamma-glutamate epimerase, EC 5.1.1.20
   L-alanine-D-glutamate <-> L-alanine-L-glutamate  (cytosol)
   Genes: WP_057936985.1

3. L-alanyl-gamma-L-glutamate peptidase, EC 3.4.13.18
   L-alanine-L-glutamate + H2O -> L-Alanine + L-Glutamate  (cytosol)

4. Murein D,D-endopeptidase (murein5px4p) (periplasm)
   H2O + Two disacharide linked murein units, pentapeptide crosslinked tetrapeptide (A2pm->D-ala) (middle of chain) -> Two linked disacharide pentapeptide and tetrapeptide murein units (uncrosslinked, middle of chain)  (periplasm)
   Genes: WP_057936624.1

5. Murein D,D-endopeptidase (murein4px4px4p) (periplasm)
   H2O + Three disacharide linked murein units (tetrapeptide crosslinked tetrapeptide (A2pm->D-ala) & tetrapeptide corsslinked tetrapeptide (A2pm->D-ala)) (middle of chain) -> Three disacharide linked murein units (tetrapeptide crosslinked tetrapeptide (A2pm->D-ala), one uncrosslinked tetrapaptide) (middle of chain)  (periplasm)
   Genes: WP_057936624.1

6. Murein lytic transglycosylase (murein4px4p4p) (periplasm)
   Three disacharide linked murein units (tetrapeptide crosslinked tetrapeptide (A2pm->D-ala), one uncrosslinked tetrapaptide) (middle of chain) -> N-Acetyl-D-glucosamine(anhydrous)N-Acetylmuramyl-tetrapeptide + Two disacharide linked murein units, tetrapeptide corsslinked tetrapeptide (A2pm->D-ala) (middle of chain)  (periplasm)
   Genes: WP_057938702.1 or WP_057938889.1

7. GlcNAc-anhMurNAc tetrapeptide transport in via proton symport (periplasm)
   N-Acetyl-D-glucosamine(anhydrous)N-Acetylmuramyl-tetrapeptide [periplasm] + H+ [periplasm] -> N-Acetyl-D-glucosamine(anhydrous)N-Acetylmuramyl-tetrapeptide [cytosol] + H+ [cytosol]
   Genes: WP_057938773.1

8. N-Acetyl-D-glucosamine(anhydrous)N-Acetylmuramyl-tetrapeptide amidase
   N-Acetyl-D-glucosamine(anhydrous)N-Acetylmuramyl-tetrapeptide + H2O -> L-alanine-D-glutamate-meso-2,6-diaminoheptanedioate-D-alanine + N-Acetyl-D-glucosamine(anhydrous)N-Acetylmuramic acid  (cytosol)
   Genes: WP_057938343.1 or WP_057939480.1

9. Tetrapeptide L,D-carboxypeptidase
   L-alanine-D-glutamate-meso-2,6-diaminoheptanedioate-D-alanine + H2O -> L-alanine-D-glutamate-meso-2,6-diaminoheptanedioate + D-Alanine  (cytosol)
   Genes: WP_057938163.1

10. UDP-N-acetylmuramate:L-alanyl-gamma-D-glutamyl-meso-diaminopimelate ligase
   L-alanine-D-glutamate-meso-2,6-diaminoheptanedioate + ATP + UDP-N-acetylmuramate -> ADP + H+ + Phosphate + UDP-N-acetylmuramoyl-L-alanyl-D-gamma-glutamyl-meso-2,6-diaminopimelate  (cytosol)
   Genes: WP_057936598.1

11. UDP-N-acetylmuramate:L-alanyl-gamma-D-glutamyl-meso-diaminopimelate-D-alanine ligase
   L-alanine-D-glutamate-meso-2,6-diaminoheptanedioate-D-alanine + ATP + UDP-N-acetylmuramate -> ADP + H+ + Phosphate + UDP-N-acetylmuramoyl-L-alanyl-D-gamma-glutamyl-meso-2,6-diaminopimelate-D-alanine  (cytosol)
   Genes: WP_057936598.1

12. UDP-N-acetylmuramoyl-L-alanyl-D-gamma-glutamyl-meso-2,6-diaminopimelate-D-alanine L,D-carboxypeptidase
   H2O + UDP-N-acetylmuramoyl-L-alanyl-D-gamma-glutamyl-meso-2,6-diaminopimelate-D-alanine -> D-Alanine + UDP-N-acetylmuramoyl-L-alanyl-D-gamma-glutamyl-meso-2,6-diaminopimelate  (cytosol)
   Genes: WP_057938163.1

13. N-Acetyl-D-glucosamine(anhydrous)N-Acetylmuramyl beta -1,4-N-acetylglucosaminidase
   N-Acetyl-D-glucosamine(anhydrous)N-Acetylmuramic acid + H2O -> N-Acetyl-D-glucosamine + 1,6-anhydrous-N-Acetylmuramate  (cytosol)

14. N-acetylglucosamine kinase, EC 2.7.1.59
   N-Acetyl-D-glucosamine + ATP -> N-Acetyl-D-glucosamine 6-phosphate + ADP + H+  (cytosol)

15. 1,6-anhydrous-N-Acetylmuramate kinase
   1,6-anhydrous-N-Acetylmuramate + ATP + H2O -> N-acetylmuramate 6-phosphate + ADP + H+  (cytosol)
   Genes: WP_057937201.1

16. N-Acetyl-D-glucosamine(anhydrous)N-Acetylmuramyl-tetrapeptide L,D-carboxypeptidase
   N-Acetyl-D-glucosamine(anhydrous)N-Acetylmuramyl-tetrapeptide + H2O -> D-Alanine + N-Acetyl-D-glucosamine(anhydrous)N-Acetylmuramyl-tripeptide  (cytosol)
   Genes: WP_057938163.1

17. N-Acetyl-D-glucosamine(anhydrous)N-Acetylmuramyl-tripeptide amidase
   N-Acetyl-D-glucosamine(anhydrous)N-Acetylmuramyl-tripeptide + H2O -> L-alanine-D-glutamate-meso-2,6-diaminoheptanedioate + N-Acetyl-D-glucosamine(anhydrous)N-Acetylmuramic acid  (cytosol)
   Genes: WP_057938343.1 or WP_057939480.1

18. N-Acetyl-D-glucosamine(anhydrous)N-Acetylmuramyl-tetrapeptide beta -1,4-N-acetylglucosaminidase
   N-Acetyl-D-glucosamine(anhydrous)N-Acetylmuramyl-tetrapeptide + H2O -> N-Acetyl-D-glucosamine + 1,6-anhydrous-N-Acetylmuramyl-tetrapeptide  (cytosol)

19. Anhydrous-N-Acetylmuramyl-tetrapeptide amidase
   1,6-anhydrous-N-Acetylmuramyl-tetrapeptide + H2O -> L-alanine-D-glutamate-meso-2,6-diaminoheptanedioate-D-alanine + 1,6-anhydrous-N-Acetylmuramate  (cytosol)
   Genes: WP_057938343.1 or WP_057939480.1

20. Anhydrous-N-Acetylmuramyl-tetrapeptide L,D-carboxypeptidase
   1,6-anhydrous-N-Acetylmuramyl-tetrapeptide + H2O -> D-Alanine + 1,6-anhydrous-N-Acetylmuramyl-tripeptide  (cytosol)
   Genes: WP_057938163.1

21. Anhydrous-N-Acetylmuramyl-tripeptide amidase
   1,6-anhydrous-N-Acetylmuramyl-tripeptide + H2O -> L-alanine-D-glutamate-meso-2,6-diaminoheptanedioate + 1,6-anhydrous-N-Acetylmuramate  (cytosol)
   Genes: WP_057938343.1 or WP_057939480.1

22. Murein D,D-endopeptidase (murein4px4p) (periplasm)
   H2O + Two disacharide linked murein units, tetrapeptide corsslinked tetrapeptide (A2pm->D-ala) (middle of chain) -> Two linked disacharide tetrapeptide murein units (uncrosslinked, middle of chain)  (periplasm)
   Genes: WP_057936624.1

23. Murein lytic transglycosylase (murein4p4p) (periplasm)
   Two linked disacharide tetrapeptide murein units (uncrosslinked, middle of chain) -> 2 N-Acetyl-D-glucosamine(anhydrous)N-Acetylmuramyl-tetrapeptide  (periplasm)
   Genes: WP_057938702.1 or WP_057938889.1

24. Murein L,D-endopeptidase (murein3px3p) (periplasm)
   H2O + Two disacharide linked murein units, tripeptide crosslinked tripeptide (A2pm->A2pm) (middle of chain) -> Two linked disacharide tripeptide murein units (uncrosslinked, middle of chain)  (periplasm)
   Genes: WP_057936315.1 or WP_057937163.1 or WP_057938227.1 or WP_057938235.1 or WP_057938236.1 or WP_057938705.1 or WP_057938921.1 or WP_057939281.1

25. Murein lytic transglycosylase (murein3p3p) (periplasm)
   Two linked disacharide tripeptide murein units (uncrosslinked, middle of chain) -> 2 N-Acetyl-D-glucosamine(anhydrous)N-Acetylmuramyl-tripeptide  (periplasm)
   Genes: WP_057938702.1 or WP_057938889.1

26. N-Acetyl-D-glucosamine(anhydrous)N-Acetylmuramyl-tripeptide amidase (periplasm)
   N-Acetyl-D-glucosamine(anhydrous)N-Acetylmuramyl-tripeptide + H2O -> L-alanine-D-glutamate-meso-2,6-diaminoheptanedioate + N-Acetyl-D-glucosamine(anhydrous)N-Acetylmuramic acid  (periplasm)
   Genes: WP_057938343.1

27. GlcNAc-anhMurNAc transport in via proton symport (periplasm)
   N-Acetyl-D-glucosamine(anhydrous)N-Acetylmuramic acid [periplasm] + H+ [periplasm] -> N-Acetyl-D-glucosamine(anhydrous)N-Acetylmuramic acid [cytosol] + H+ [cytosol]
   Genes: WP_057938773.1

28. GlcNAc-anhMurNAc tripeptide transport in via proton symport (periplasm)
   N-Acetyl-D-glucosamine(anhydrous)N-Acetylmuramyl-tripeptide [periplasm] + H+ [periplasm] -> N-Acetyl-D-glucosamine(anhydrous)N-Acetylmuramyl-tripeptide [cytosol] + H+ [cytosol]
   Genes: WP_057938773.1

29. Murein L,D-endopeptidase (murein5px3p) (periplasm)
   H2O + Two disacharide linked murein units, pentapeptide corsslinked tripeptide (A2pm->A2pm) (middle of chain) -> Two linked disacharide pentapeptide and tripeptide murein units (uncrosslinked, middle of chain)  (periplasm)
   Genes: WP_057936315.1 or WP_057937163.1 or WP_057938227.1 or WP_057938235.1 or WP_057938236.1 or WP_057938705.1 or WP_057938921.1 or WP_057939281.1

30. Murein lytic transglycosylase (murein4p3p) (periplasm)
   Two linked disacharide tetrapeptide and tripeptide murein units (uncrosslinked, middle of chain) -> N-Acetyl-D-glucosamine(anhydrous)N-Acetylmuramyl-tripeptide + N-Acetyl-D-glucosamine(anhydrous)N-Acetylmuramyl-tetrapeptide  (periplasm)
   Genes: WP_057938702.1 or WP_057938889.1

Subsystem: Murein Recycling